Glyoxylate and dicarboxylate metabolism in Pseudospirillum japonicum DSM 7165
Subsystem of EMBL GEMs Pseudospirillum japonicum DSM 7165, a genome-scale metabolic model of Pseudospirillum japonicum DSM 7165. It holds 3 reactions and 3 genes.
The model file names no subsystems; reactions are grouped by the subsystem or pathway that their identifiers have in BiGG, VMH, KEGG or MetaCyc, so a group may be only a fragment of its pathway.

1. Glycolate oxidase, EC 1.1.3.15
   Glycolate + O2 → Glyoxylate + Hydrogen peroxide  (cytosol)
   Genes: WP_093312523.1

2. Glyoxylate oxidase
   Glyoxylate + H2O + NAD+ → 2 H+ + NADH + Oxalate  (cytosol)
   Genes: WP_093308809.1

3. Glycine oxidase, EC 1.4.3.19, 1.4.3.3
   Glycine + H2O + O2 → Glyoxylate + Hydrogen peroxide + Ammonium  (cytosol)
   Genes: WP_093312323.1